Pathway: One carbon pool by folate - Paraglaciecola sp. T6c
KEGG pathway pat00670
Organism: Paraglaciecola sp. T6c (Prokaryotes > Bacteria > other Gammaproteobacteria > Paraglaciecola)
Genes are placed on KEGG's reference pathway by orthology. The organism may not use every step.
Class: Metabolism > Metabolism of cofactors and vitamins

Betaine biosynthesis, choline => betaine (module M00555, complete in this genome)
Step 1: Choline => Betaine aldehyde. Choline + Acceptor <=> Betaine aldehyde + Reduced acceptor (R01025, EC 1.1.99.1). Catalysed by choline dehydrogenase: Patl_2587.
Step 2: Betaine aldehyde => Betaine. Betaine aldehyde + NAD+ + H2O <=> Betaine + NADH + 2 H+ (R02565, EC 1.2.1.8). Catalysed by betaine-aldehyde dehydrogenase: Patl_2588. Alternatively: Betaine aldehyde + NADP+ + H2O <=> Betaine + NADPH + 2 H+ (R02566, EC 1.2.1.8). Catalysed by betaine-aldehyde dehydrogenase: Patl_2588.

C1-unit interconversion, prokaryotes (module M00140, partly present)
Step 1: Tetrahydrofolate <=> 5,10-Methylenetetrahydrofolate. 5,10-Methylenetetrahydrofolate + Glycine + H2O <=> Tetrahydrofolate + L-Serine (R00945, EC 2.1.2.1). Catalysed by glycine hydroxymethyltransferase: Patl_1299.
Step 2: 5,10-Methylenetetrahydrofolate <=> 5,10-Methenyltetrahydrofolate. 5,10-Methylenetetrahydrofolate + NADP+ <=> 5,10-Methenyltetrahydrofolate + NADPH (R01220, EC 1.5.1.5). Catalysed by methylenetetrahydrofolate dehydrogenase (NADP+) / methenyltetrahydrofolate cyclohydrolase: Patl_3139.
Step 3: 5,10-Methenyltetrahydrofolate <=> 10-Formyltetrahydrofolate. 5,10-Methenyltetrahydrofolate + H2O <=> 10-Formyltetrahydrofolate + H+ (R01655, EC 3.5.4.9). Catalysed by methylenetetrahydrofolate dehydrogenase (NADP+) / methenyltetrahydrofolate cyclohydrolase: Patl_3139.
Step 4: 10-Formyltetrahydrofolate <=> Tetrahydrofolate. Reaction R00943. No gene is listed for this step.

Further reactions
  L-Methionine => S-Adenosyl-L-methionine. Orthophosphate + Diphosphate + S-Adenosyl-L-methionine <=> ATP + L-Methionine + H2O (R00177, EC 2.5.1.6). Catalysed by S-adenosylmethionine synthetase: Patl_3331.
  Tetrahydrofolate <=> 5,10-Methylenetetrahydrofolate. [Protein]-S8-aminomethyldihydrolipoyllysine + Tetrahydrofolate <=> Dihydrolipoylprotein + 5,10-Methylenetetrahydrofolate + Ammonia (R04125, EC 2.1.2.10). Catalysed by glycine cleavage system T protein (aminomethyltransferase): Patl_3592.
  5,10-Methylenetetrahydrofolate <=> Dihydrofolate. dUMP + 5,10-Methylenetetrahydrofolate <=> Dihydrofolate + dTMP (R02101, EC 2.1.1.45). Catalysed by thymidylate synthase: Patl_3837.
  Dihydrofolate <=> Tetrahydrofolate. Tetrahydrofolate + NAD+ <=> Dihydrofolate + NADH + H+ (R00936, EC 1.5.1.3). Catalysed by dihydrofolate reductase: Patl_3735.
  Dihydrofolate <=> Tetrahydrofolate. Tetrahydrofolate + NADP+ <=> Dihydrofolate + NADPH + H+ (R00939, EC 1.5.1.3). Catalysed by dihydrofolate reductase: Patl_3735.
  5,10-Methylenetetrahydrofolate => 5-Methyltetrahydrofolate. 5-Methyltetrahydrofolate + NAD+ <=> 5,10-Methylenetetrahydrofolate + NADH + H+ (R07168, EC 1.5.1.54). Catalysed by methylenetetrahydrofolate reductase (NADH): Patl_3955.
  5,10-Methenyltetrahydrofolate => Folinic acid. Folinic acid <=> 5,10-Methenyltetrahydrofolate + H2O (R02300, EC 2.1.2.10). Catalysed by glycine cleavage system T protein (aminomethyltransferase): Patl_3592.
  Folinic acid => 5,10-Methenyltetrahydrofolate. ATP + Folinic acid + H+ <=> ADP + Orthophosphate + 5,10-Methenyltetrahydrofolate (R02301, EC 6.3.3.2). Catalysed by 5-formyltetrahydrofolate cyclo-ligase: Patl_3507.
  5,10-Methenyltetrahydrofolate => Tetrahydrofolate. 5'-Phosphoribosylglycinamide + 5,10-Methenyltetrahydrofolate + H2O <=> 5'-Phosphoribosyl-N-formylglycinamide + Tetrahydrofolate (R04326, EC 2.1.2.2). Catalysed by phosphoribosylglycinamide formyltransferase 1: Patl_2490, Patl_3057.
  10-Formyltetrahydrofolate => Tetrahydrofolate. 10-Formyltetrahydrofolate + H2O <=> Formate + Tetrahydrofolate (R00944, EC 3.5.1.10). Catalysed by formyltetrahydrofolate deformylase: Patl_0486.
  10-Formyltetrahydrofolate <=> Tetrahydrofolate. 10-Formyltetrahydrofolate + 5'-Phosphoribosylglycinamide <=> Tetrahydrofolate + 5'-Phosphoribosyl-N-formylglycinamide (R04325, EC 2.1.2.2). Catalysed by phosphoribosylglycinamide formyltransferase 1: Patl_2490, Patl_3057.
  10-Formyltetrahydrofolate <=> Tetrahydrofolate. 10-Formyltetrahydrofolate + 1-(5'-Phosphoribosyl)-5-amino-4-imidazolecarboxamide <=> Tetrahydrofolate + 1-(5'-Phosphoribosyl)-5-formamido-4-imidazolecarboxamide (R04560, EC 2.1.2.3). Catalysed by phosphoribosylaminoimidazolecarboxamide formyltransferase / IMP cyclohydrolase: Patl_0268.
  Folate => Tetrahydrofolate. Tetrahydrofolate + 2 NAD+ <=> Folate + 2 NADH + 2 H+ (R00937, EC 1.5.1.3). Catalysed by dihydrofolate reductase: Patl_3735.
  Folate => Tetrahydrofolate. Tetrahydrofolate + 2 NADP+ <=> Folate + 2 NADPH + 2 H+ (R00940, EC 1.5.1.3). Catalysed by dihydrofolate reductase: Patl_3735.
  Folate <=> Dihydrofolate. Dihydrofolate + NAD+ <=> Folate + NADH + H+ (R02235, EC 1.5.1.3). Catalysed by dihydrofolate reductase: Patl_3735.
  Folate <=> Dihydrofolate. Dihydrofolate + NADP+ <=> Folate + NADPH + H+ (R02236, EC 1.5.1.3). Catalysed by dihydrofolate reductase: Patl_3735.

Other genes on the map
  Patl_3590: glycine dehydrogenase [K00281; EC 1.4.4.2]
  Patl_3352: dihydrolipoamide dehydrogenase [K00382; EC 1.8.1.4]
  Patl_3591: glycine cleavage system H protein [K02437]

Modules complete in this genome
  Tetrahydrofolate biosynthesis, GTP => THF (M00126)
  Betaine biosynthesis, choline => betaine (M00555)
  Glycine cleavage system (M00621)
